Lipopolysaccharide biosynthesis in Paramagnetospirillum marisnigri

Class: Bacterial outer membrane biogenesis. Proteins placed by automatic annotation (unreviewed entries).

Member: 3-deoxy-8-phosphooctulonate synthase (EC 2.5.1.55). Genes: kdsA (A6A04_15415, A0A178MSN7)
  D-arabinose 5-phosphate + phosphoenolpyruvate + H2O = 3-deoxy-alpha-D-manno-2-octulosonate-8-phosphate + phosphate [RHEA:14053]
